One subsystem of 1217713.3 (emmamglass/ProbioticsAndWomensHealth), a genome-scale metabolic model of Acinetobacter proteolyticus: 6 reactions and 11 genes.
The model file names no subsystems; reactions are grouped by the subsystem or pathway that their identifiers have in BiGG, VMH, KEGG or MetaCyc, so a group may be only a fragment of its pathway.
Identifiers like ads:FPL17_03275 are KEGG genes, often of other species, which seem to stand in for this genome's matching genes.

1. rxn04754, EC 1.14.15.-
   Cyclohexane + NADH + O2 + H+ => Hexalin + H2O + NAD  (cytosol)
   Genes: ads:FPL17_03275 or ads:FPL17_06025

2. N-cyclohexylformamide hydro-lyase, EC 4.2.1.103
   N-Cyclohexylformamide + H+ <=> Cyclohexyl isocyanide + H2O  (cytosol)
   Genes: aqb:D1818_04895 or afi:Acife_1491

3. dicarboxylate acyl-coa dehydrogenase (c6:0), EC 1.3.99.-
   FADH2 + 5-Carboxy-2-pentenoyl-CoA => Adipyl-CoA + FAD  (cytosol)
   Genes: afa:UZ73_10620

4. Cyclohexanone,Nadph:Oxygen Oxidoreductase (6-Hydroxylating 1,2-Lactonizing), EC 1.14.13.22
   Cyclohexanone + NADPH + O2 + H+ => 2-Oxepanone + H2O + NADP  (cytosol)
   Genes: aci:ACIAD2339

5. epsilon-Caprolactone lactonohydrolase, EC 3.1.1.-, 3.1.1.17
   2-Oxepanone + H2O => 6-Hydroxyhexanoate + H+  (cytosol)
   Genes: lmoi:VV02_16325 or att:AMQ28_08560 or lmoi:VV02_08280 or limn:HKT17_08555 or kphy:AOZ06_24390

6. rxn04472, EC 1.14.13.22
   2-Hydroxycyclohexan-1-one + NADPH + O2 + H+ => 1-Oxa-2-oxo-3-hydroxycycloheptane + H2O + NADP  (cytosol)
   Genes: aci:ACIAD2339

Subsystem: Caprolactam degradation